# Two-component system - Oceanirhabdus sp. W0125-5
KEGG pathway ocw02020
Organism: Oceanirhabdus sp. W0125-5 (Prokaryotes > Bacteria > Clostridia > Oceanirhabdus)
Genes are placed on KEGG's reference pathway by orthology. The organism may not use every step.
Only part of this genome's gene assignments is listed here.
Class: Environmental Information Processing > Signal transduction

Interactions and regulation (reference wiring, genes placed by orthology):
- OW730_10230 [mcp]/OW730_19620 [mcp] activates OW730_17530 [cheB] by phosphorylation.
- OW730_17530 [cheB] inhibits OW730_10230 [mcp]/OW730_19620 [mcp] by demethylation.

Genes:
- OW730_06875: acetyl-CoA C-acetyltransferase [K00626; EC 2.3.1.9]
- OW730_16110: acetyl-CoA C-acetyltransferase [K00626; EC 2.3.1.9]
- atoD (OW730_11035): acetate CoA-transferase subunit alpha [K01034; EC 2.8.3.8, 2.8.3.9]
- OW730_11030: 3-oxoacid CoA-transferase subunit B [K01035; EC 2.8.3.8, 2.8.3.9]
- glsA (OW730_19650): glutaminase A [K01425; EC 3.5.1.2]
- citF (OW730_04565): citrate lyase subunit alpha / citrate CoA-transferase [K01643; EC 2.8.3.10]
- citD (OW730_04555): citrate lyase subunit gamma (acyl carrier protein) [K01646]
- wecB (OW730_08295): UDP-N-acetylglucosamine 2-epimerase (non-hydrolysing) [K01791; EC 5.1.3.14]
- citC (OW730_04570): [citrate (pro-3S)-lyase] ligase [K01910; EC 6.2.1.22]
- OW730_01085: glutamine synthetase [K01915; EC 6.3.1.2]
- glnA (OW730_11955): type I glutamate--ammonia ligase [K01915; EC 6.3.1.2]
- dnaA (OW730_02110): chromosomal replication initiator protein [K02313]
- flgM (OW730_17490): negative regulator of flagellin synthesis FlgM [K02398]
- rpoN (OW730_08630): RNA polymerase sigma-54 factor [K03092]
- OW730_10230: methyl-accepting chemotaxis protein [K03406]
- OW730_19620: methyl-accepting chemotaxis protein [K03406]
- OW730_17530: chemotaxis response regulator protein-glutamate methylesterase [K03412; EC 3.1.1.61, 3.5.1.44]
- csrA (OW730_17465): carbon storage regulator [K03563]
- citG (OW730_04580): triphosphoribosyl-dephospho-CoA synthase [K05966; EC 2.4.2.52]
- OW730_19285: nickel-dependent hydrogenase large subunit [K06281; EC 1.12.99.6]
- spo0A (OW730_16655): two-component system, response regulator, stage 0 sporulation protein A [K07699]
- OW730_22680: OFA family MFS transporter [K08177]
